One subsystem of EMBL GEMs Neosynechococcus sphagnicola sy1 CAUP A 1101, a genome-scale metabolic model of Neosynechococcus sphagnicola sy1 CAUP A 1101: 10 reactions and 4 genes.
The model file names no subsystems; reactions are grouped by the subsystem or pathway that their identifiers have in BiGG, VMH, KEGG or MetaCyc, so a group may be only a fragment of its pathway.

- H2O + Two linked disacharide pentapeptide and tripeptide murein units (uncrosslinked, middle of chain) => D-Alanine + Two linked disacharide tetrapeptide and tripeptide murein units (uncrosslinked, middle of chain) in the periplasm. Murein D,D-carboxypeptidase (murein5p3p) (periplasm) (EC 3.4.16.4), encoded by WP_052128531.1.
- 2 Undecaprenyl-diphospho-N-acetylmuramoyl-(N-acetylglucosamine)-L-ala-D-glu-meso-2,6-diaminopimeloyl-D-ala-D-ala [cytosol] => 2 H+ [cytosol] + 2 Undecaprenyl diphosphate [cytosol] + Two linked disacharide pentapeptide murein units (uncrosslinked, middle of chain) [periplasm]. Murein polymerizing transglycosylase, encoded by WP_081980599.1 or WP_081980686.1.
- Two linked disacharide pentapeptide murein units (uncrosslinked, middle of chain) => D-Alanine + Two disacharide linked murein units, pentapeptide crosslinked tetrapeptide (A2pm->D-ala) (middle of chain) in the periplasm. Murein crosslinking transpeptidase 1A:(A2pm->D-ala) (periplasm), encoded by WP_036536326.1.
- H2O + Two disacharide linked murein units, pentapeptide crosslinked tetrapeptide (A2pm->D-ala) (middle of chain) => D-Alanine + Two disacharide linked murein units, tetrapeptide corsslinked tetrapeptide (A2pm->D-ala) (middle of chain) in the periplasm. Murein D,D-carboxypeptidase (murein5px4p) (periplasm) (EC 3.4.16.4), encoded by WP_052128531.1.
- Two linked disacharide pentapeptide murein units (uncrosslinked, middle of chain) => D-Alanyl-D-alanine + Two disacharide linked murein units, pentapeptide corsslinked tripeptide (A2pm->A2pm) (middle of chain) in the periplasm. Murein crosslinking transpeptidase 1B:(A2pm->A2pm) (periplasm), encoded by WP_036536326.1.
- H2O + Two linked disacharide pentapeptide murein units (uncrosslinked, middle of chain) => D-Alanine + Two linked disacharide pentapeptide and tetrapeptide murein units (uncrosslinked, middle of chain) in the periplasm. Murein D,D-carboxypeptidase (murein5p5p) (periplasm) (EC 3.4.16.4), encoded by WP_052128531.1.
- H2O + Two linked disacharide pentapeptide and tetrapeptide murein units (uncrosslinked, middle of chain) => D-Alanine + Two linked disacharide tetrapeptide murein units (uncrosslinked, middle of chain) in the periplasm. Murein D,D-carboxypeptidase (murein5p4p) (periplasm) (EC 3.4.16.4), encoded by WP_052128531.1.
- Undecaprenyl-diphospho-N-acetylmuramoyl-(N-acetylglucosamine)-L-ala-D-glu-meso-2,6-diaminopimeloyl-D-ala-D-ala [cytosol] + Two linked disacharide pentapeptide murein units (uncrosslinked, middle of chain) [periplasm] => H+ [cytosol] + Undecaprenyl diphosphate [cytosol] + Three linked disacharide pentapeptide murein units (uncrosslinked, middle of chain) [periplasm]. Murein polymerizing transglycosylase 2 (three linked units), encoded by WP_081980686.1.
- Three linked disacharide pentapeptide murein units (uncrosslinked, middle of chain) => 2 D-Alanine + Three disacharide linked murein units (pentapeptide crosslinked tetrapeptide (A2pm->D-ala) tetrapeptide corsslinked tetrapeptide (A2pm->D-ala)) (middle of chain) in the periplasm. Murein crosslinking transpeptidase 1A:(A2pm->D-ala) (periplasm), encoded by WP_036536326.1.
- H2O + Three disacharide linked murein units (pentapeptide crosslinked tetrapeptide (A2pm->D-ala) tetrapeptide corsslinked tetrapeptide (A2pm->D-ala)) (middle of chain) => D-Alanine + Three disacharide linked murein units (tetrapeptide crosslinked tetrapeptide (A2pm->D-ala) & tetrapeptide corsslinked tetrapeptide (A2pm->D-ala)) (middle of chain) in the periplasm. Murein D,D-carboxypeptidase (murein5px4px4p) (periplasm) (EC 3.4.16.4), encoded by WP_052128531.1.

Subsystem: Murein Biosynthesis